Retinol metabolism in Dromaius novaehollandiae

Class: Cofactor metabolism. Proteins placed by automatic annotation (unreviewed entries).

Member: NADP-retinol dehydrogenase (EC 1.1.1.300). Genes: RDH10 (A0A7K9AKL6)
  all-trans-retinol + NADP(+) = all-trans-retinal + NADPH + H(+) [RHEA:25033]
